Pathway: Glutathione metabolism - Sphingopyxis sp. J-6
KEGG pathway spjj00480
Organism: Sphingopyxis sp. J-6 (Prokaryotes > Bacteria > Alphaproteobacteria > Sphingopyxis)
Genes are placed on KEGG's reference pathway by orthology. The organism may not use every step.
Class: Metabolism > Metabolism of other amino acids

[Glutathione biosynthesis, glutamate => glutathione (module M00118, complete in this genome)]
Step 1: L-Glutamate => gamma-L-Glutamyl-L-cysteine. ATP + L-Glutamate + L-Cysteine <=> ADP + Orthophosphate + gamma-L-Glutamyl-L-cysteine (R00894, EC 6.3.2.2). Catalysed by glutamate---cysteine ligase: V6U71_18315.
Step 2: gamma-L-Glutamyl-L-cysteine => Glutathione. ATP + gamma-L-Glutamyl-L-cysteine + Glycine <=> ADP + Orthophosphate + Glutathione (R00497, EC 6.3.2.3). Catalysed by glutathione synthase: gshB (V6U71_04755).

[Further reactions]
* 5-Oxoproline => L-Glutamate. ATP + 5-Oxoproline + 2 H2O <=> ADP + Orthophosphate + L-Glutamate (R00251, EC 3.5.2.9). Catalysed by 5-oxoprolinase (ATP-hydrolysing): V6U71_12705.
* NADPH + Glutathione disulfide => NADP+ + Glutathione. 2 Glutathione + NADP+ <=> Glutathione disulfide + NADPH + H+ (R00115, EC 1.8.1.7). Catalysed by glutathione reductase (NADPH): gor (V6U71_08900).
* Glutathione => Glutathione disulfide. Hydrogen peroxide + 2 Glutathione <=> Glutathione disulfide + 2 H2O (R00274, EC 1.11.1.9). Catalysed by glutathione peroxidase: V6U71_08655.
* Glutathione => Cys-Gly + L-Glutamate. Glutathione + H2O <=> Cys-Gly + L-Glutamate (R00494, EC 3.4.19.13). Catalysed by gamma-glutamyltranspeptidase / glutathione hydrolase: ggt (V6U71_03245), V6U71_12685, V6U71_12815, V6U71_12840, V6U71_15030, V6U71_15050, V6U71_16570.
* Cys-Gly => Glycine + L-Cysteine. Cys-Gly + H2O <=> L-Cysteine + Glycine (R00899, EC 3.4.11.1, 3.4.11.2). Catalysed by leucyl aminopeptidase: V6U71_04515, V6U71_06490, V6U71_07845, V6U71_18870; aminopeptidase N: pepN (V6U71_15200).
* Glutathione + L-Amino acid => (5-L-Glutamyl)-L-amino acid + Cys-Gly. Glutathione + L-Amino acid <=> Cys-Gly + (5-L-Glutamyl)-L-amino acid (R01262, EC 2.3.2.2). Catalysed by gamma-glutamyltranspeptidase / glutathione hydrolase: ggt, V6U71_12685, V6U71_12815, V6U71_12840, V6U71_15030, V6U71_15050, V6U71_16570.
* RX + Glutathione => R-S-Glutathione. RX + Glutathione <=> Halide + R-S-Glutathione (R03522, EC 2.5.1.18). Catalysed by glutathione S-transferase: V6U71_00060, V6U71_00105, V6U71_00155, V6U71_00160, V6U71_01970, V6U71_04380, V6U71_05895, V6U71_06295, V6U71_06305, V6U71_06720, V6U71_12695, V6U71_21170, V6U71_21765.
* R-S-Glutathione => R-S-Cysteinylglycine + L-Glutamate. R-S-Glutathione + H2O <=> R-S-Cysteinylglycine + L-Glutamate (R03916, EC 2.3.2.2). Catalysed by gamma-glutamyltranspeptidase / glutathione hydrolase: ggt, V6U71_12685, V6U71_12815, V6U71_12840, V6U71_15030, V6U71_15050, V6U71_16570.
* R-S-Cysteinylglycine => S-Substituted L-cysteine + Glycine. R-S-Cysteinylglycine + H2O <=> S-Substituted L-cysteine + Glycine (R04951, EC 3.4.11.1, 3.4.11.2). Catalysed by leucyl aminopeptidase: V6U71_04515, V6U71_06490, V6U71_07845, V6U71_18870; aminopeptidase N: pepN.
* Glutathione => Glutathione disulfide. 2 Glutathione + ROOH <=> Glutathione disulfide + H2O + ROH (R12578, EC 1.11.1.27). Catalysed by glutaredoxin/glutathione-dependent peroxiredoxin: V6U71_16690.
* NADP+ => NADPH. Isocitrate + NADP+ <=> 2-Oxoglutarate + CO2 + NADPH + H+ (R00267, EC 1.1.1.42). Catalysed by isocitrate dehydrogenase: V6U71_14600.
* NADP+ => NADPH. beta-D-Glucose 6-phosphate + NADP+ <=> D-Glucono-1,5-lactone 6-phosphate + NADPH + H+ (R02736, EC 1.1.1.363, 1.1.1.49). Catalysed by glucose-6-phosphate 1-dehydrogenase: zwf (V6U71_02405).
* L-Ornithine => Putrescine. L-Ornithine <=> Putrescine + CO2 (R00670, EC 4.1.1.17). Catalysed by ornithine decarboxylase: V6U71_08755.

[Modules complete in this genome]
* Glutathione biosynthesis, glutamate => glutathione (M00118)
